Protein biosynthesis > ribosome biogenesis > small ribosomal subunit (SSU) > SSU processome > pre-40S ribosomal subunit nuclear assembly > UtpB module
Citrus clementina, MapMan bin assignment (PLAZA 5.0)

Identifier: 17.1.3.2.1.3
Parent bin: Protein biosynthesis > ribosome biogenesis > small ribosomal subunit (SSU) > SSU processome > pre-40S ribosomal subunit nuclear assembly
Child terms with annotated genes: Protein biosynthesis > ribosome biogenesis > small ribosomal subunit (SSU) > SSU processome > pre-40S ribosomal subunit nuclear assembly > UtpB module > assembly factor (UTP18) (2); Protein biosynthesis > ribosome biogenesis > small ribosomal subunit (SSU) > SSU processome > pre-40S ribosomal subunit nuclear assembly > UtpB module > assembly factor (UTP21) (1); Protein biosynthesis > ribosome biogenesis > small ribosomal subunit (SSU) > SSU processome > pre-40S ribosomal subunit nuclear assembly > UtpB module > assembly factor (UTP12) (1); Protein biosynthesis > ribosome biogenesis > small ribosomal subunit (SSU) > SSU processome > pre-40S ribosomal subunit nuclear assembly > UtpB module > assembly factor (TOZ) (1); Protein biosynthesis > ribosome biogenesis > small ribosomal subunit (SSU) > SSU processome > pre-40S ribosomal subunit nuclear assembly > UtpB module > assembly factor (PWP2/UTP1) (1); Protein biosynthesis > ribosome biogenesis > small ribosomal subunit (SSU) > SSU processome > pre-40S ribosomal subunit nuclear assembly > UtpB module > assembly factor (UTP6) (1)

Protein biosynthesis > ribosome biogenesis > small ribosomal subunit (SSU) > SSU processome > pre-40S ribosomal subunit nuclear assembly > UtpB module > assembly factor (UTP18) (2):
- LOC18045869 (U3 small nucleolar RNA-associated protein 18 homolog)
- Ciclev10006829m.g

Protein biosynthesis > ribosome biogenesis > small ribosomal subunit (SSU) > SSU processome > pre-40S ribosomal subunit nuclear assembly > UtpB module > assembly factor (UTP21) (1):
- LOC18055935 (U3 small nucleolar RNA-associated protein 21 homolog)

Protein biosynthesis > ribosome biogenesis > small ribosomal subunit (SSU) > SSU processome > pre-40S ribosomal subunit nuclear assembly > UtpB module > assembly factor (UTP12) (1):
- LOC18039060 (WD repeat-containing protein 3)

Protein biosynthesis > ribosome biogenesis > small ribosomal subunit (SSU) > SSU processome > pre-40S ribosomal subunit nuclear assembly > UtpB module > assembly factor (TOZ) (1):
LOC18049019

Protein biosynthesis > ribosome biogenesis > small ribosomal subunit (SSU) > SSU processome > pre-40S ribosomal subunit nuclear assembly > UtpB module > assembly factor (PWP2/UTP1) (1):
LOC18037098

Protein biosynthesis > ribosome biogenesis > small ribosomal subunit (SSU) > SSU processome > pre-40S ribosomal subunit nuclear assembly > UtpB module > assembly factor (UTP6) (1):
LOC18050462
